Glutathione metabolism in Algoriphagus chordae

Class: Sulfur metabolism. Proteins placed by automatic annotation (unreviewed entries).

Member: glutathione gamma-glutamate hydrolase (EC 3.4.19.13); gamma-glutamyltransferase (EC 2.3.2.2). Genes: LV85_00319 (A0A2W7RAQ4)
  an S-substituted glutathione + H2O = an S-substituted L-cysteinylglycine + L-glutamate [RHEA:59468]
  glutathione + H2O = L-cysteinylglycine + L-glutamate [RHEA:28807]
  an N-terminal (5-L-glutamyl)-[peptide] + an alpha-amino acid = 5-L-glutamyl amino acid + an N-terminal L-alpha-aminoacyl-[peptide] [RHEA:23904]
